A KEGG organism pathway
Organism: Limnospira platensis (Prokaryotes > Bacteria > Cyanobacteriota > Limnospira)
The steps and any description are KEGG's general ones. This genome's genes are matched to them by orthology.

## Reaction sequence 1
1) D-Glucose 1-phosphate => ADP-glucose. ATP + D-Glucose 1-phosphate <=> Diphosphate + ADP-glucose (R00948, EC 2.7.7.27). Catalysed by glucose-1-phosphate adenylyltransferase: glgC (NIES39_D06800).
2) ADP-glucose => Amylose. ADP-glucose + Amylose <=> ADP + Amylose (R02421, EC 2.4.1.21). Catalysed by starch synthase: glgA (NIES39_A03410), glgA (NIES39_L04930).
3) Amylose <=> Starch (R02110, EC 2.4.1.18). Catalysed by 1,4-alpha-glucan branching enzyme: glgB (NIES39_A04890); 1,4-alpha-glucan branching enzyme: NIES39_A05350.
4) Starch => Maltodextrin. Starch + n H2O <=> (n+1) Maltodextrin (R11261, EC 3.2.1.68). Catalysed by isoamylase: glgX (NIES39_A01020), glgX (NIES39_A02050).
5) Maltodextrin <=> 1-alpha-D-[(1->4)-alpha-D-Glucosyl](n-1)-alpha-D-glucopyranoside (R01824, EC 5.4.99.15). Catalysed by (1->4)-alpha-D-glucan 1-alpha-D-glucosylmutase: treY (NIES39_A01410).
6) 1-alpha-D-[(1->4)-alpha-D-Glucosyl](n-1)-alpha-D-glucopyranoside => alpha,alpha-Trehalose. 1-alpha-D-[(1->4)-alpha-D-Glucosyl](n-1)-alpha-D-glucopyranoside + H2O <=> alpha,alpha-Trehalose + Maltodextrin (R11256, EC 3.2.1.141). Catalysed by maltooligosyltrehalose trehalohydrolase: NIES39_A01400.

## Reaction sequence 2
1) Starch => D-Glucose 1-phosphate. Starch + Orthophosphate <=> Amylose + D-Glucose 1-phosphate (R02111, EC 2.4.1.1). Catalysed by glycogen phosphorylase: glgP (NIES39_J01490), glgP (NIES39_M01570); 4-alpha-glucanotransferase: malQ (NIES39_A04250), malQ (NIES39_K04110).
2) D-Glucose 1-phosphate <=> D-Glucose 6-phosphate (R08639, EC 5.4.2.2). Catalysed by phosphoglucomutase: NIES39_M02780.

## Further reactions
* D-Glucose 1-phosphate => UDP-glucose. UTP + D-Glucose 1-phosphate <=> Diphosphate + UDP-glucose (R00289, EC 2.7.7.9). Catalysed by UTP--glucose-1-phosphate uridylyltransferase: NIES39_K04100.
* D-Glucose 1-phosphate => CDP-glucose. CTP + D-Glucose 1-phosphate <=> Diphosphate + CDP-glucose (R00956, EC 2.7.7.33). Catalysed by glucose-1-phosphate cytidylyltransferase: rfbF (NIES39_O05230), rfbF (NIES39_C03140).
* D-Glucose => D-Glucose 6-phosphate. ATP + D-Glucose <=> ADP + D-Glucose 6-phosphate (R00299, EC 2.7.1.2). Catalysed by glucokinase: glk (NIES39_L03070); glucokinase: NIES39_C05490, glk (NIES39_L01770).
* D-Glucose 6-phosphate <=> D-Fructose 6-phosphate (R00771, EC 5.3.1.9). Catalysed by glucose-6-phosphate isomerase: pgi (NIES39_Q00590).
* Cellobiose => D-Glucose. Cellobiose + H2O <=> 2 D-Glucose (R00306, EC 3.2.1.21). Catalysed by beta-glucosidase: NIES39_A02950.
* Cellulose => Cellodextrin. Cellulose + H2O <=> Cellulose + Cellodextrin (R11307, EC 3.2.1.4). Catalysed by endoglucanase: NIES39_D06180.
* Cellodextrin => Cellobiose + D-Glucose. Cellodextrin + (n-2) H2O <=> (n-2) D-Glucose + Cellobiose (R02887, EC 3.2.1.21). Catalysed by beta-glucosidase: NIES39_A02950.
* Cellodextrin <=> Cellobiose (R11308, EC 3.2.1.4). Catalysed by endoglucanase: NIES39_D06180.
* Starch <=> Dextrin + Maltose (R02112, EC 3.2.1.1, 3.2.1.133). Catalysed by alpha-amylase: NIES39_Q00120; cyclomaltodextrinase / maltogenic alpha-amylase / neopullulanase: NIES39_F00720; maltose alpha-D-glucosyltransferase / alpha-amylase: NIES39_L06220.
* Maltose <=> alpha,alpha-Trehalose (R01557, EC 5.4.99.16). Catalysed by maltose alpha-D-glucosyltransferase / alpha-amylase: NIES39_L06220.
* Maltose => D-Glucose + Amylose. Amylose + n D-Glucose <=> n Maltose (R05196, EC 2.4.1.25). Catalysed by 4-alpha-glucanotransferase: malQ.
* Cyclomaltodextrin => Maltodextrin. Cyclomaltodextrin + H2O <=> Maltodextrin (R03122, EC 3.2.1.54). Catalysed by cyclomaltodextrinase / maltogenic alpha-amylase / neopullulanase: NIES39_F00720.
* Maltodextrin => Maltose. Maltodextrin + H2O <=> Maltose (R11262, EC 3.2.1.1, 3.2.1.133). Catalysed by alpha-amylase: NIES39_Q00120; cyclomaltodextrinase / maltogenic alpha-amylase / neopullulanase: NIES39_F00720; maltose alpha-D-glucosyltransferase / alpha-amylase: NIES39_L06220.
* D-Fructose => D-Fructose 6-phosphate. ATP + D-Fructose <=> ADP + D-Fructose 6-phosphate (R00760, EC 2.7.1.4). Catalysed by fructokinase: NIES39_N00740.
* D-Fructose + UDP-glucose => Sucrose. UDP-glucose + D-Fructose <=> UDP + Sucrose (R00806, EC 2.4.1.13). Catalysed by sucrose synthase: NIES39_O01860.
* Sucrose <=> D-Fructose + D-Glucose 1-phosphate. Sucrose + Orthophosphate <=> D-Fructose + D-Glucose 1-phosphate (R00803, EC 2.4.1.7). Catalysed by sucrose phosphorylase: NIES39_D05340.
* beta-D-Glucoside => D-Glucose. beta-D-Glucoside + H2O <=> D-Glucose + ROH (R03527, EC 3.2.1.21). Catalysed by beta-glucosidase: NIES39_A02950.

## Compounds on the reference map, across all species
UDP-glucose; D-Glucose; D-Fructose 6-phosphate; Sucrose; D-Glucose 6-phosphate; D-Fructose; D-Glucose 1-phosphate; Cellobiose; Maltose; Isomaltose; Starch; Dextran; GDP-glucose; ADP-glucose; CDP-glucose; beta-D-Glucose 1-phosphate; alpha,alpha'-Trehalose 6-phosphate; Amylose; Dextrin; Cellulose; beta-D-Glucoside; 1,3-beta-D-Glucan; Cyclomaltodextrin; alpha,alpha-Trehalose; alpha-D-Glucose 1,6-bisphosphate; Levanbiose; Cellodextrin; Maltodextrin; Sucrose 6'-phosphate; Maltose 6'-phosphate; (2,1-beta-D-Fructosyl)n; 6-Phospho-beta-D-glucosyl-(1,4)-D-glucose; 3-Ketosucrose; Levan; 1-alpha-D-[(1->4)-alpha-D-Glucosyl](n-1)-alpha-D-glucopyranoside; Sucrose 6-phosphate; alpha-Maltose 1-phosphate

This pathway is Starch and sucrose metabolism - Limnospira platensis.
KEGG pathway arp00500
Class: Metabolism > Carbohydrate metabolism

## Modules complete in this genome
* Trehalose biosynthesis, D-glucose-1P => trehalose (M00565)
* Glycogen biosynthesis, glucose-1P => glycogen/starch (M00854)

## Related pathways
* Glycolysis / Gluconeogenesis; Amino sugar and nucleotide sugar metabolism
